Pathway: Peptidoglycan biosynthesis - Mycolicibacterium smegmatis MC2 155
KEGG pathway msg00550
Organism: Mycolicibacterium smegmatis MC2 155 (Prokaryotes > Bacteria > Actinomycetota > Mycolicibacterium)
Derived from the reference map by orthology, which does not show that the pathway is active here.
Class: Metabolism > Glycan biosynthesis and metabolism

Peptidoglycan is a macromolecule made of long aminosugar strands cross-linked by short peptides. It forms the cell wall in bacteria surrounding the cytoplasmic membrane. The glycan strands are typically comprised of repeating N-acetylglucosamine (GlcNAc) and N-acetylmuramic acid (MurNAc) disaccharides. Each MurNAc is linked to a peptide of three to five amino acid residues. Disaccharide subunits are first assembled on the cytoplasmic side of the bacterial membrane on a polyisoprenoid anchor (lipid I and II). Polymerization of disaccharide subunits by transglycosylases and cross-linking of glycan strands by transpeptidases occur on the other side of the membrane. Bacterial cell wall biosynthesis inhibitors form a major class of antibiotics.

## Reactions
  UDP-N-acetyl-alpha-D-glucosamine => UDP-N-acetyl-3-(1-carboxyvinyl)-D-glucosamine. Phosphoenolpyruvate + UDP-N-acetyl-alpha-D-glucosamine <=> UDP-N-acetyl-3-(1-carboxyvinyl)-D-glucosamine + Orthophosphate (R00660, EC 2.5.1.7). Catalysed by UDP-N-acetylglucosamine 1-carboxyvinyltransferase: MSMEI_4805.
  UDP-N-acetyl-3-(1-carboxyvinyl)-D-glucosamine => UDP-N-acetylmuramate. UDP-N-acetylmuramate + NAD+ <=> UDP-N-acetyl-3-(1-carboxyvinyl)-D-glucosamine + NADH + H+ (R03191, EC 1.3.1.98). Catalysed by UDP-N-acetylmuramate dehydrogenase: murB (MSMEI_0906).
  UDP-N-acetylmuramate => UDP-N-acetylmuramoyl-L-alanine. ATP + UDP-N-acetylmuramate + L-Alanine <=> ADP + Orthophosphate + UDP-N-acetylmuramoyl-L-alanine (R03193, EC 6.3.2.8). Catalysed by UDP-N-acetylmuramate--alanine ligase: murC (MSMEI_4126).
  UDP-N-acetylmuramoyl-L-alanine => UDP-N-acetylmuramoyl-L-alanyl-D-glutamate. ATP + UDP-N-acetylmuramoyl-L-alanine + D-Glutamate <=> ADP + Orthophosphate + UDP-N-acetylmuramoyl-L-alanyl-D-glutamate (R02783, EC 6.3.2.9). Catalysed by UDP-N-acetylmuramoylalanine--D-glutamate ligase: murD (MSMEI_4129).
  UDP-N-acetylmuramoyl-L-alanyl-gamma-D-glutamyl-L-lysine + D-Alanyl-D-alanine => UDPMurNAc(oyl-L-Ala-D-gamma-Glu-L-Lys-D-Ala-D-Ala). ATP + UDP-N-acetylmuramoyl-L-alanyl-gamma-D-glutamyl-L-lysine + D-Alanyl-D-alanine <=> ADP + Orthophosphate + UDPMurNAc(oyl-L-Ala-D-gamma-Glu-L-Lys-D-Ala-D-Ala) (R04573, EC 6.3.2.10). Catalysed by UDP-N-acetylmuramoyl-tripeptide--D-alanyl-D-alanine ligase: murF (MSMEI_4131).
  UDPMurNAc(oyl-L-Ala-D-gamma-Glu-L-Lys-D-Ala-D-Ala) + di-trans,poly-cis-Undecaprenyl phosphate => MurAc(oyl-L-Ala-D-gamma-Glu-L-Lys-D-Ala-D-Ala)-diphospho-undecaprenol. UDPMurNAc(oyl-L-Ala-D-gamma-Glu-L-Lys-D-Ala-D-Ala) + di-trans,poly-cis-Undecaprenyl phosphate <=> UMP + MurAc(oyl-L-Ala-D-gamma-Glu-L-Lys-D-Ala-D-Ala)-diphospho-undecaprenol (R05629, EC 2.7.8.13). Catalysed by phospho-N-acetylmuramoyl-pentapeptide-transferase: mraY (MSMEI_4130).
  MurAc(oyl-L-Ala-D-gamma-Glu-L-Lys-D-Ala-D-Ala)-diphospho-undecaprenol => Undecaprenyl-diphospho-N-acetylmuramoyl-(N-acetylglucosamine)-L-alanyl-gamma-D-glutamyl-L-lysyl-D-alanyl-D-alanine. MurAc(oyl-L-Ala-D-gamma-Glu-L-Lys-D-Ala-D-Ala)-diphospho-undecaprenol + UDP-N-acetyl-alpha-D-glucosamine <=> Undecaprenyl-diphospho-N-acetylmuramoyl-(N-acetylglucosamine)-L-alanyl-gamma-D-glutamyl-L-lysyl-D-alanyl-D-alanine + UDP (R05662, EC 2.4.1.227). Catalysed by UDP-N-acetylglucosamine--N-acetylmuramyl-(pentapeptide) pyrophosphoryl-undecaprenol N-acetylglucosamine transferase: murG (MSMEI_4127).
  Undecaprenyl-diphospho-N-acetylmuramoyl-(N-acetylglucosamine)-L-alanyl-gamma-D-glutamyl-L-lysyl-D-alanyl-D-alanine => Undecaprenyl-diphospho-N-acetylmuramoyl-(N-acetylglucosamine)-L-alanyl-D-isoglutaminyl-L-lysyl-D-alanyl-D-alanine. ATP + Undecaprenyl-diphospho-N-acetylmuramoyl-(N-acetylglucosamine)-L-alanyl-gamma-D-glutamyl-L-lysyl-D-alanyl-D-alanine + Ammonia <=> ADP + Orthophosphate + Undecaprenyl-diphospho-N-acetylmuramoyl-(N-acetylglucosamine)-L-alanyl-D-isoglutaminyl-L-lysyl-D-alanyl-D-alanine (R05030, EC 6.3.5.13). Catalysed by lipid II isoglutaminyl synthase (glutamine-hydrolysing): cobQ2 (MSMEI_6113); lipid II isoglutaminyl synthase (glutamine-hydrolysing): MSMEI_6112.
  UDP-N-acetylmuramoyl-L-alanyl-D-glutamate => UDP-N-acetylmuramoyl-L-alanyl-gamma-D-glutamyl-meso-2,6-diaminopimelate. ATP + UDP-N-acetylmuramoyl-L-alanyl-D-glutamate + meso-2,6-Diaminoheptanedioate <=> ADP + Orthophosphate + UDP-N-acetylmuramoyl-L-alanyl-gamma-D-glutamyl-meso-2,6-diaminopimelate (R02788, EC 6.3.2.13). Catalysed by UDP-N-acetylmuramoyl-L-alanyl-D-glutamate--2,6-diaminopimelate ligase: murE (MSMEI_4132).
  UDP-N-acetylmuramoyl-L-alanyl-gamma-D-glutamyl-meso-2,6-diaminopimelate + D-Alanyl-D-alanine => UDP-N-acetylmuramoyl-L-alanyl-D-glutamyl-6-carboxy-L-lysyl-D-alanyl-D-alanine. ATP + UDP-N-acetylmuramoyl-L-alanyl-gamma-D-glutamyl-meso-2,6-diaminopimelate + D-Alanyl-D-alanine <=> ADP + Orthophosphate + UDP-N-acetylmuramoyl-L-alanyl-D-glutamyl-6-carboxy-L-lysyl-D-alanyl-D-alanine (R04617, EC 6.3.2.10). Catalysed by UDP-N-acetylmuramoyl-tripeptide--D-alanyl-D-alanine ligase: murF.
  UDP-N-acetylmuramoyl-L-alanyl-D-glutamyl-6-carboxy-L-lysyl-D-alanyl-D-alanine + di-trans,poly-cis-Undecaprenyl phosphate => Undecaprenyl-diphospho-N-acetylmuramoyl-L-alanyl-D-glutamyl-meso-2,6-diaminopimeloyl-D-alanyl-D-alanine. UDP-N-acetylmuramoyl-L-alanyl-D-glutamyl-6-carboxy-L-lysyl-D-alanyl-D-alanine + di-trans,poly-cis-Undecaprenyl phosphate <=> UMP + Undecaprenyl-diphospho-N-acetylmuramoyl-L-alanyl-D-glutamyl-meso-2,6-diaminopimeloyl-D-alanyl-D-alanine (R05630, EC 2.7.8.13). Catalysed by phospho-N-acetylmuramoyl-pentapeptide-transferase: mraY.
  Undecaprenyl-diphospho-N-acetylmuramoyl-L-alanyl-D-glutamyl-meso-2,6-diaminopimeloyl-D-alanyl-D-alanine => Undecaprenyl-diphospho-N-acetylmuramoyl-(N-acetylglucosamine)-L-alanyl-D-glutamyl-meso-2,6-diaminopimeloyl-D-alanyl-D-alanine. Undecaprenyl-diphospho-N-acetylmuramoyl-L-alanyl-D-glutamyl-meso-2,6-diaminopimeloyl-D-alanyl-D-alanine + UDP-N-acetyl-alpha-D-glucosamine <=> Undecaprenyl-diphospho-N-acetylmuramoyl-(N-acetylglucosamine)-L-alanyl-D-glutamyl-meso-2,6-diaminopimeloyl-D-alanyl-D-alanine + UDP (R05032, EC 2.4.1.227). Catalysed by UDP-N-acetylglucosamine--N-acetylmuramyl-(pentapeptide) pyrophosphoryl-undecaprenol N-acetylglucosamine transferase: murG.
  UDP-N-acetyl-3-(1-carboxyvinyl)-D-glucosamine => UDP-N-acetylmuramate. UDP-N-acetylmuramate + NADP+ <=> UDP-N-acetyl-3-(1-carboxyvinyl)-D-glucosamine + NADPH + H+ (R03192, EC 1.3.1.98). Catalysed by UDP-N-acetylmuramate dehydrogenase: murB.
  D-Alanine <=> D-Alanyl-D-alanine. ATP + 2 D-Alanine <=> ADP + Orthophosphate + D-Alanyl-D-alanine (R01150, EC 6.3.2.4). Catalysed by D-alanine-D-alanine ligase: ddl (MSMEI_2335).
  di-trans,poly-cis-Undecaprenyl diphosphate => di-trans,poly-cis-Undecaprenyl phosphate. di-trans,poly-cis-Undecaprenyl diphosphate + H2O <=> di-trans,poly-cis-Undecaprenyl phosphate + Orthophosphate (R05627, EC 3.6.1.27). Catalysed by undecaprenyl-diphosphatase: uppP (MSMEI_4096).

## Other genes on the map
  ftsW (MSMEI_0034): Cell division protein RodA [K03588; EC 2.4.99.28]
  MSMEI_4128: Cell division protein FtsW [K03588; EC 2.4.99.28]
  MSMEI_4133: Penicillin-binding membrane protein PbpB [K03587; EC 3.4.16.4]
  pbpA (MSMEI_0033): Penicillin-binding protein PbpA [K05364]
  dacB1 (MSMEI_1622): putative D-alanyl-D-alanine carboxypeptidase Dacb2 [K07258; EC 3.4.16.4]
  dacB (MSMEI_2371): putative D-alanyl-D-alanine carboxypeptidase Dacb2 [K07258; EC 3.4.16.4]
  dacB (MSMEI_2372): putative D-alanyl-D-alanine carboxypeptidase Dacb2 (penicillin-binding protein) [K07258; EC 3.4.16.4]
  MSMEI_5954: D-alanyl-D-alanine carboxypeptidase DacB1 [K07259; EC 3.4.16.4, 3.4.21.-]
  MSMEI_1860: Peptidase M15B and M15C, D,D-carboxypeptidase VanY/endolysin [K07260; EC 3.4.17.14]
